Urea cycle in Antrodiella citrinella

Class: Nitrogen metabolism. Proteins placed by automatic annotation (unreviewed entries).

Sub-pathway: L-ornithine and urea from L-arginine
Step 1 of 1: arginase (EC 3.5.3.1). Genes: EUX98_g5365 (A0A4S4MRY2)
  L-arginine + H2O = urea + L-ornithine [RHEA:20569]
